# Cell wall organisation > pectin > rhamnogalacturonan I > biosynthesis > beta-1,4-galactosyltransferase

Organism: Musa acuminata
Source: MapMan bin assignment (PLAZA 5.0)

Genes assigned to this bin (4):
Ma02_g15630, Ma08_g26210, Ma06_g31250, Ma09_g11900

Identifier: 21.3.2.1.3
Parent bin: Cell wall organisation > pectin > rhamnogalacturonan I > biosynthesis
